L-histidine biosynthesis in Halopelagius longus

Class: Amino-acid biosynthesis. Proteins placed by automatic annotation (unreviewed entries).

Sub-pathway: L-histidine from 5-phospho-alpha-D-ribose 1-diphosphate
Step 1 of 9: ATP phosphoribosyltransferase (EC 2.4.2.17). Genes: hisG (DWB78_08180, A0A1H1EEL3)
  1-(5-phospho-beta-D-ribosyl)-ATP + diphosphate = 5-phospho-alpha-D-ribose 1-diphosphate + ATP [RHEA:18473]
Step 2 of 9: phosphoribosyl-ATP diphosphatase (EC 3.6.1.31). Genes: hisE (DWB78_07020, A0A1H1DXF6)
  1-(5-phospho-beta-D-ribosyl)-ATP + H2O = 1-(5-phospho-beta-D-ribosyl)-5'-AMP + diphosphate + H(+) [RHEA:22828]
Step 3 of 9: phosphoribosyl-AMP cyclohydrolase (EC 3.5.4.19). Genes: hisI (DWB78_09125, A0A1H1ESB4)
  1-(5-phospho-beta-D-ribosyl)-5'-AMP + H2O = 1-(5-phospho-beta-D-ribosyl)-5-[(5-phospho-beta-D-ribosylamino)methylideneamino]imidazole-4-carboxamide [RHEA:20049]
Step 4 of 9: 1-(5-phosphoribosyl)-5-[(5-phosphoribosylamino)methylideneamino]imidazole-4-carboxamide isomerase (EC 5.3.1.16). Genes: hisA (DWB78_09145, A0A1H1ESL1)
  1-(5-phospho-beta-D-ribosyl)-5-[(5-phospho-beta-D-ribosylamino)methylideneamino]imidazole-4-carboxamide = 5-[(5-phospho-1-deoxy-D-ribulos-1-ylimino)methylamino]-1-(5-phospho-beta-D-ribosyl)imidazole-4-carboxamide [RHEA:15469]
Step 5 of 9: imidazole glycerol-phosphate synthase (EC 4.3.2.10). Genes: hisF (DWB78_04065, A0A1H1BX91)
  5-[(5-phospho-1-deoxy-D-ribulos-1-ylimino)methylamino]-1-(5-phospho-beta-D-ribosyl)imidazole-4-carboxamide + L-glutamine = D-erythro-1-(imidazol-4-yl)glycerol 3-phosphate + 5-amino-1-(5-phospho-beta-D-ribosyl)imidazole-4-carboxamide + L-glutamate + H(+) [RHEA:24793]
Step 5 of 9: imidazole glycerol-phosphate synthase (EC 4.3.2.10); glutaminase (EC 3.5.1.2). Genes: hisH (DWB78_06975, A0A1H1DVV5)
  5-[(5-phospho-1-deoxy-D-ribulos-1-ylimino)methylamino]-1-(5-phospho-beta-D-ribosyl)imidazole-4-carboxamide + L-glutamine = D-erythro-1-(imidazol-4-yl)glycerol 3-phosphate + 5-amino-1-(5-phospho-beta-D-ribosyl)imidazole-4-carboxamide + L-glutamate + H(+) [RHEA:24793]
  L-glutamine + H2O = L-glutamate + NH4(+) [RHEA:15889]
Step 6 of 9: imidazoleglycerol-phosphate dehydratase (EC 4.2.1.19). Genes: hisB (DWB78_09155, A0A1H1EUL2)
  D-erythro-1-(imidazol-4-yl)glycerol 3-phosphate = 3-(imidazol-4-yl)-2-oxopropyl phosphate + H2O [RHEA:11040]
Step 7 of 9: histidinol-phosphate transaminase (EC 2.6.1.9). Genes: hisC (DWB78_02440, A0A1H1B7N1)
  L-histidinol phosphate + 2-oxoglutarate = 3-(imidazol-4-yl)-2-oxopropyl phosphate + L-glutamate [RHEA:23744]
Step 8 of 9: histidinol-phosphatase (EC 3.1.3.15). Genes: DWB78_12815 (A0A1H0YKL2)
  L-histidinol phosphate + H2O = L-histidinol + phosphate [RHEA:14465]
Step 9 of 9: histidinol dehydrogenase (EC 1.1.1.23). Genes: hisD (DWB78_13950, A0A1H0YYA5)
  L-histidinol + 2 NAD(+) + H2O = L-histidine + 2 NADH + 3 H(+) [RHEA:20641]
